Organism: Actinomyces marmotae. Proteins placed by automatic annotation (unreviewed entries).

Sub-pathway: phenylpyruvate from prephenate
Step 1 of 1: prephenate dehydratase (EC 4.2.1.51). Genes: pheA (HPC72_00270, A0A6M8AYK4)
  prephenate + H(+) = 3-phenylpyruvate + CO2 + H2O [RHEA:21648]

Pathway: L-phenylalanine biosynthesis (amino-acid biosynthesis) in Actinomyces marmotae.
